A KEGG organism pathway
Organism: Pseudomonas asiatica (Prokaryotes > Bacteria > other Gammaproteobacteria > Pseudomonas)
The steps and any description are KEGG's general ones. This genome's genes are matched to them by orthology.
Only part of this genome's gene assignments is listed here.

Reaction sequence 1:
1) L-Aspartate => 4-Phospho-L-aspartate. ATP + L-Aspartate <=> ADP + 4-Phospho-L-aspartate (R00480, EC 2.7.2.4). Catalysed by aspartate kinase: LG197_25850.
2) 4-Phospho-L-aspartate => L-Aspartate 4-semialdehyde. L-Aspartate 4-semialdehyde + Orthophosphate + NADP+ <=> 4-Phospho-L-aspartate + NADPH + H+ (R02291, EC 1.2.1.11). Catalysed by aspartate-semialdehyde dehydrogenase: asd (LG197_12870).
3) L-Aspartate 4-semialdehyde => (2S,4S)-4-Hydroxy-2,3,4,5-tetrahydrodipicolinate. L-Aspartate 4-semialdehyde + Pyruvate <=> (2S,4S)-4-Hydroxy-2,3,4,5-tetrahydrodipicolinate + H2O (R10147, EC 4.3.3.7). Catalysed by 4-hydroxy-tetrahydrodipicolinate synthase: LG197_13155, dapA (LG197_16180), dapA (LG197_27075).
4) (2S,4S)-4-Hydroxy-2,3,4,5-tetrahydrodipicolinate => 2,3,4,5-Tetrahydrodipicolinate. 2,3,4,5-Tetrahydrodipicolinate + NAD+ + H2O <=> (2S,4S)-4-Hydroxy-2,3,4,5-tetrahydrodipicolinate + NADH + H+ (R04198, EC 1.17.1.8). Catalysed by 4-hydroxy-tetrahydrodipicolinate reductase: dapB (LG197_01165). Alternatively: 2,3,4,5-Tetrahydrodipicolinate + NADP+ + H2O <=> (2S,4S)-4-Hydroxy-2,3,4,5-tetrahydrodipicolinate + NADPH + H+ (R04199, EC 1.17.1.8). Catalysed by 4-hydroxy-tetrahydrodipicolinate reductase: dapB.
5) 2,3,4,5-Tetrahydrodipicolinate => N-Succinyl-2-L-amino-6-oxoheptanedioate. Succinyl-CoA + 2,3,4,5-Tetrahydrodipicolinate + H2O <=> CoA + N-Succinyl-2-L-amino-6-oxoheptanedioate (R04365, EC 2.3.1.117). Catalysed by 2,3,4,5-tetrahydropyridine-2,6-dicarboxylate N-succinyltransferase: dapD (LG197_11040).
6) N-Succinyl-2-L-amino-6-oxoheptanedioate <=> N-Succinyl-LL-2,6-diaminoheptanedioate. N-Succinyl-LL-2,6-diaminoheptanedioate + 2-Oxoglutarate <=> N-Succinyl-2-L-amino-6-oxoheptanedioate + L-Glutamate (R04475, EC 2.6.1.17). Catalysed by acetylornithine/N-succinyldiaminopimelate aminotransferase: LG197_06995; N-succinyldiaminopimelate aminotransferase: dapC (LG197_11055).
7) N-Succinyl-LL-2,6-diaminoheptanedioate => LL-2,6-Diaminoheptanedioate. N-Succinyl-LL-2,6-diaminoheptanedioate + H2O <=> Succinate + LL-2,6-Diaminoheptanedioate (R02734, EC 3.5.1.18). Catalysed by succinyl-diaminopimelate desuccinylase: dapE (LG197_11015).
8) LL-2,6-Diaminoheptanedioate <=> meso-2,6-Diaminoheptanedioate (R02735, EC 5.1.1.7). Catalysed by diaminopimelate epimerase: dapF (LG197_03900).
9) meso-2,6-Diaminoheptanedioate => L-Lysine. meso-2,6-Diaminoheptanedioate <=> L-Lysine + CO2 (R00451, EC 4.1.1.20). Catalysed by diaminopimelate decarboxylase: lysA (LG197_03895), lysA (LG197_13220).

Further reactions:
- meso-2,6-Diaminoheptanedioate => UDP-N-acetylmuramoyl-L-alanyl-gamma-D-glutamyl-meso-2,6-diaminopimelate. ATP + UDP-N-acetylmuramoyl-L-alanyl-D-glutamate + meso-2,6-Diaminoheptanedioate <=> ADP + Orthophosphate + UDP-N-acetylmuramoyl-L-alanyl-gamma-D-glutamyl-meso-2,6-diaminopimelate (R02788, EC 6.3.2.13). Catalysed by UDP-N-acetylmuramoyl-L-alanyl-D-glutamate--2,6-diaminopimelate ligase: LG197_00100.
- UDP-N-acetylmuramoyl-L-alanyl-gamma-D-glutamyl-meso-2,6-diaminopimelate => UDP-N-acetylmuramoyl-L-alanyl-D-glutamyl-6-carboxy-L-lysyl-D-alanyl-D-alanine. ATP + UDP-N-acetylmuramoyl-L-alanyl-gamma-D-glutamyl-meso-2,6-diaminopimelate + D-Alanyl-D-alanine <=> ADP + Orthophosphate + UDP-N-acetylmuramoyl-L-alanyl-D-glutamyl-6-carboxy-L-lysyl-D-alanyl-D-alanine (R04617, EC 6.3.2.10). Catalysed by UDP-N-acetylmuramoyl-tripeptide--D-alanyl-D-alanine ligase: LG197_00095.
- L-Homoserine <=> L-Aspartate 4-semialdehyde. L-Homoserine + NAD+ <=> L-Aspartate 4-semialdehyde + NADH + H+ (R01773, EC 1.1.1.3). Catalysed by homoserine dehydrogenase: LG197_08530, LG197_10735.
- L-Homoserine <=> L-Aspartate 4-semialdehyde. L-Homoserine + NADP+ <=> L-Aspartate 4-semialdehyde + NADPH + H+ (R01775, EC 1.1.1.3). Catalysed by homoserine dehydrogenase: LG197_08530, LG197_10735.

The pathway described above: Lysine biosynthesis - Pseudomonas asiatica
KEGG pathway pasi00300
Class: Metabolism > Amino acid metabolism

Modules complete in this genome:
- Lysine biosynthesis, succinyl-DAP pathway, aspartate => lysine (M00016)
